Organism: Trichuris muris. Proteins placed by automatic annotation (unreviewed entries).

Sub-pathway: D-glyceraldehyde 3-phosphate and acetaldehyde from 2-deoxy-alpha-D-ribose 1-phosphate
Step 2 of 2: deoxyribose-phosphate aldolase (EC 4.1.2.4). Genes: A0A5S6QJ39, A0A5S6R222
  2-deoxy-D-ribose 5-phosphate = D-glyceraldehyde 3-phosphate + acetaldehyde [RHEA:12821]

Pathway: 2-deoxy-D-ribose 1-phosphate degradation (carbohydrate degradation) in Trichuris muris.
